Membrane Lipid Metabolism in Haemophilus ducreyi 35000HP
Subsystem of EMBL GEMs Haemophilus ducreyi 35000HP, a genome-scale metabolic model of Haemophilus ducreyi 35000HP. It holds 10 reactions and 13 genes.
The model file names no subsystems; reactions are grouped by the subsystem or pathway that their identifiers have in BiGG, VMH, KEGG or MetaCyc, so a group may be only a fragment of its pathway.

1. Acetyl-CoA carboxylase (ACCOAC), EC 6.4.1.2
   Acetyl-CoA + ATP + Bicarbonate → ADP + H+ + Malonyl-CoA + Phosphate  (cytosol)
   Genes: WP_010944120.1 and WP_010944612.1 and WP_010944613.1 and WP_010945314.1

2. Malonyl-CoA-ACP transacylase (MCOATA), EC 2.3.1.86
   Acyl carrier protein + Malonyl-CoA ⇌ CoA + Malonyl-[acyl-carrier protein]  (cytosol)
   Genes: WP_010944675.1 or (WP_010944675.1 and WP_010945679.1)

3. Beta-ketoacyl-ACP synthase (KAS14), EC 2.3.1.86
   Acetyl-ACP + H+ + Malonyl-[acyl-carrier protein] → Acyl carrier protein + Acetoacetyl-ACP + CO2  (cytosol)
   Genes: WP_010944595.1

4. Acetyl-CoA ACP transacylase (ACOATA), EC 2.3.1.86
   Acyl carrier protein + Acetyl-CoA ⇌ Acetyl-ACP + CoA  (cytosol)
   Genes: WP_010944729.1 or (WP_010944729.1 and WP_010945679.1)

5. Beta-ketoacyl-ACP synthase (2) (KAS15), EC 2.3.1.180
   Acetyl-CoA + H+ + Malonyl-[acyl-carrier protein] → Acetoacetyl-ACP + CO2 + CoA  (cytosol)
   Genes: WP_010944729.1

6. Malonyl-ACP decarboxylase (MACPD), EC 4.1.1.87
   H+ + Malonyl-[acyl-carrier protein] → Acetyl-ACP + CO2  (cytosol)
   Genes: WP_010944595.1

7. Phosphatidic acid synthase (Ecoli) (PASYN_EC)
   Glycerol 3-phosphate + 0.14 Cis-hexadec-9-enoyl-[acyl-carrier protein] (n-C16:1) + 0.04 Myristoyl-ACP (n-C14:0ACP) + Cis-octadec-11-enoyl-[acyl-carrier protein] (n-C18:1) + 0.72 Palmitoyl-ACP (n-C16:0ACP) + 0.1 Cis-tetradec-7-enoyl-[acyl-carrier protein] (n-C14:1) → 2 Acyl carrier protein + 0.02 Phosphatidate (E.coli)  (cytosol)
   Genes: WP_010944118.1 and WP_010944538.1

8. CDP-Diacylglycerol synthetase (Ecoli) (DASYN_EC)
   CTP + H+ + 0.02 Phosphatidate (E.coli) ⇌ Diphosphate + 0.02 CDPdiacylglycerol (E coli)  (cytosol)
   Genes: WP_010945092.1

9. Phosphatidylserine syntase (Ecoli) (PSSA_EC)
   L-Serine + 0.02 CDPdiacylglycerol (E coli) ⇌ CMP + H+ + 0.02 Phosphatidylserine (Ecoli)  (cytosol)
   Genes: WP_010944305.1

10. Phosphatidylserine decarboxylase (Ecoli) (PSD_EC), EC 4.1.1.65
   H+ + 0.02 Phosphatidylserine (Ecoli) → CO2 + 0.02 Phosphatidylethanolamine (ecoli)  (cytosol)
   Genes: WP_010944627.1

Genes: WP_010944120.1, WP_010944612.1, WP_010944613.1, WP_010945314.1, WP_010944729.1, WP_010945679.1, WP_010945092.1, WP_010944595.1, WP_010944675.1, WP_010944118.1, WP_010944538.1, WP_010944627.1, WP_010944305.1